One subsystem of Lelliottia_amnigena_S31_bc31_testmultiplegenomes (TheMEMOLab/SalmonMicrobialGenomeAtlas_SMGA), a genome-scale metabolic model of Lelliottia amnigena: 17 reactions and 32 genes.
The model file names no subsystems; reactions are grouped by the subsystem or pathway that their identifiers have in BiGG, VMH, KEGG or MetaCyc, so a group may be only a fragment of its pathway.

1. L arogenate NAD plus oxidoreductase, EC 1.3.1.43, 1.3.1.79
   NAD+ + L-Arogenate => CO2 + NADH + L-Tyrosine  (cytosol)
   Genes: Lelliottia_amnigena_S31_bc31__testmultiplegenomes.RAST.CDS.6613

2. Phosphoenolpyruvate D erythrose 4 phosphate C 1 carboxyvinyltransferase phosphate hydrolysing 2 carboxy 2 oxoethyl forming, EC 2.5.1.54, 4.1.2.15
   H2O + Phosphoenolpyruvate + D-Erythrose 4-phosphate => Phosphate + 2-Dehydro-3-deoxy-D-arabino-heptonate 7-phosphate  (cytosol)
   Genes: Lelliottia_amnigena_S31_bc31__testmultiplegenomes.RAST.CDS.6612 or Lelliottia_amnigena_S31_bc31__testmultiplegenomes.RAST.CDS.6611 or Lelliottia_amnigena_S31_bc31__testmultiplegenomes.RAST.CDS.4036 or Lelliottia_amnigena_S31_bc31__testmultiplegenomes.RAST.CDS.4037

3. 2 Dehydro 3 deoxy D arabino heptonate 7 phosphate phosphate lyase cyclyzing, EC 4.2.3.4
   2-Dehydro-3-deoxy-D-arabino-heptonate 7-phosphate => Phosphate + 3-Dehydroquinate  (cytosol)
   Genes: Lelliottia_amnigena_S31_bc31__testmultiplegenomes.RAST.CDS.2800

4. 3 Dehydroquinate hydro lyase, EC 4.2.1.10
   3-Dehydroquinate => H2O + 3-Dehydroshikimate  (cytosol)
   Genes: Lelliottia_amnigena_S31_bc31__testmultiplegenomes.RAST.CDS.2958

5. Shikimate NADP plus 3 oxidoreductase, EC 1.1.1.25, 1.1.1.282
   NADP+ + Shikimate <=> H+ + NADPH + 3-Dehydroshikimate  (cytosol)
   Genes: Lelliottia_amnigena_S31_bc31__testmultiplegenomes.RAST.CDS.2919 or Lelliottia_amnigena_S31_bc31__testmultiplegenomes.RAST.CDS.2921 or Lelliottia_amnigena_S31_bc31__testmultiplegenomes.RAST.CDS.2920

6. Shikimate pyrroloquinoline quinone 3 oxidoreductase, EC 1.1.5.8, 1.1.99.25
   Pyrroloquinoline-quinone + Shikimate <=> Reduced pyrroloquinoline-quinone + 3-Dehydroshikimate  (cytosol)
   Genes: Lelliottia_amnigena_S31_bc31__testmultiplegenomes.RAST.CDS.5096 or Lelliottia_amnigena_S31_bc31__testmultiplegenomes.RAST.CDS.5097 or Lelliottia_amnigena_S31_bc31__testmultiplegenomes.RAST.CDS.5094 or Lelliottia_amnigena_S31_bc31__testmultiplegenomes.RAST.CDS.5095 or Lelliottia_amnigena_S31_bc31__testmultiplegenomes.RAST.CDS.5093

7. Quinate pyrroloquinoline quinone 3 oxidoreductase, EC 1.1.5.8, 1.1.99.25
   Pyrroloquinoline-quinone + quint => 3-Dehydroquinate + Reduced pyrroloquinoline-quinone  (cytosol)
   Genes: Lelliottia_amnigena_S31_bc31__testmultiplegenomes.RAST.CDS.5095 or Lelliottia_amnigena_S31_bc31__testmultiplegenomes.RAST.CDS.5093 or Lelliottia_amnigena_S31_bc31__testmultiplegenomes.RAST.CDS.5096 or Lelliottia_amnigena_S31_bc31__testmultiplegenomes.RAST.CDS.5097 or Lelliottia_amnigena_S31_bc31__testmultiplegenomes.RAST.CDS.5094

8. ATP shikimate 3 phosphotransferase, EC 2.7.1.71
   ATP + Shikimate => H+ + ADP + Shikimate 5-phosphate  (cytosol)
   Genes: (Lelliottia_amnigena_S31_bc31__testmultiplegenomes.RAST.CDS.666 or Lelliottia_amnigena_S31_bc31__testmultiplegenomes.RAST.CDS.665) or Lelliottia_amnigena_S31_bc31__testmultiplegenomes.RAST.CDS.2799

9. Phosphoenolpyruvate 3 phosphoshikimate 5 O 1 carboxyvinyl transferase, EC 2.5.1.19
   Phosphoenolpyruvate + Shikimate 5-phosphate <=> Phosphate + 5-O-(1-Carboxyvinyl)-3-phosphoshikimate  (cytosol)
   Genes: Lelliottia_amnigena_S31_bc31__testmultiplegenomes.RAST.CDS.6613 or (Lelliottia_amnigena_S31_bc31__testmultiplegenomes.RAST.CDS.5795 or Lelliottia_amnigena_S31_bc31__testmultiplegenomes.RAST.CDS.5796 or Lelliottia_amnigena_S31_bc31__testmultiplegenomes.RAST.CDS.5797)

10. 5 O 1 Carboxyvinyl 3 phosphoshikimate phosphate lyase chorismate forming, EC 4.2.3.5
   5-O-(1-Carboxyvinyl)-3-phosphoshikimate => Phosphate + Chorismate  (cytosol)
   Genes: Lelliottia_amnigena_S31_bc31__testmultiplegenomes.RAST.CDS.6918 or Lelliottia_amnigena_S31_bc31__testmultiplegenomes.RAST.CDS.6917

11. chorismate pyruvate lyase amino accepting anthranilate forming, EC 4.1.3.27
   Ammonium + Chorismate => H2O + H+ + Pyruvate + Anthranilate  (cytosol)
   Genes: (Lelliottia_amnigena_S31_bc31__testmultiplegenomes.RAST.CDS.4497 or Lelliottia_amnigena_S31_bc31__testmultiplegenomes.RAST.CDS.4499 or Lelliottia_amnigena_S31_bc31__testmultiplegenomes.RAST.CDS.4500 or Lelliottia_amnigena_S31_bc31__testmultiplegenomes.RAST.CDS.4498 or Lelliottia_amnigena_S31_bc31__testmultiplegenomes.RAST.CDS.4502 or Lelliottia_amnigena_S31_bc31__testmultiplegenomes.RAST.CDS.4501) and Lelliottia_amnigena_S31_bc31__testmultiplegenomes.RAST.CDS.4496

12. N 5 Phospho D ribosylanthranilate pyrophosphate phosphoribosyl transferase, EC 2.4.2.18
   5-Phospho-alpha-D-ribose 1-diphosphate + Anthranilate => H+ + Diphosphate + N-(5-Phospho-D-ribosyl)anthranilate  (cytosol)
   Genes: Lelliottia_amnigena_S31_bc31__testmultiplegenomes.RAST.CDS.4496

13. Chorismate pyruvate lyase amino accepting, EC 4.1.3.27
   L-Glutamine + Chorismate => H+ + Pyruvate + L-Glutamate + Anthranilate  (cytosol)
   Genes: (Lelliottia_amnigena_S31_bc31__testmultiplegenomes.RAST.CDS.4498 or Lelliottia_amnigena_S31_bc31__testmultiplegenomes.RAST.CDS.4501 or Lelliottia_amnigena_S31_bc31__testmultiplegenomes.RAST.CDS.4502 or Lelliottia_amnigena_S31_bc31__testmultiplegenomes.RAST.CDS.4497 or Lelliottia_amnigena_S31_bc31__testmultiplegenomes.RAST.CDS.4499 or Lelliottia_amnigena_S31_bc31__testmultiplegenomes.RAST.CDS.4500) and Lelliottia_amnigena_S31_bc31__testmultiplegenomes.RAST.CDS.4496

14. Chorismate pyruvatemutase, EC 5.4.99.5
   Chorismate => Prephenate  (cytosol)
   Genes: (Lelliottia_amnigena_S31_bc31__testmultiplegenomes.RAST.CDS.6617 or Lelliottia_amnigena_S31_bc31__testmultiplegenomes.RAST.CDS.6616 or Lelliottia_amnigena_S31_bc31__testmultiplegenomes.RAST.CDS.6613) or (Lelliottia_amnigena_S31_bc31__testmultiplegenomes.RAST.CDS.6617 or Lelliottia_amnigena_S31_bc31__testmultiplegenomes.RAST.CDS.6616)

15. prephenate hydro lyase decarboxylating phenylpyruvate forming, EC 4.2.1.51, 4.2.1.91
   H+ + Prephenate => H2O + CO2 + Phenylpyruvate  (cytosol)
   Genes: (Lelliottia_amnigena_S31_bc31__testmultiplegenomes.RAST.CDS.6613 or Lelliottia_amnigena_S31_bc31__testmultiplegenomes.RAST.CDS.6616 or Lelliottia_amnigena_S31_bc31__testmultiplegenomes.RAST.CDS.6617) or (Lelliottia_amnigena_S31_bc31__testmultiplegenomes.RAST.CDS.6617 or Lelliottia_amnigena_S31_bc31__testmultiplegenomes.RAST.CDS.6616)

16. Prephenate NAD plus oxidoreductasedecarboxylating, EC 1.3.1.12
   NAD+ + Prephenate => CO2 + NADH + 3-(4-Hydroxyphenyl)pyruvate  (cytosol)
   Genes: Lelliottia_amnigena_S31_bc31__testmultiplegenomes.RAST.CDS.6613 or (Lelliottia_amnigena_S31_bc31__testmultiplegenomes.RAST.CDS.5797 or Lelliottia_amnigena_S31_bc31__testmultiplegenomes.RAST.CDS.5796 or Lelliottia_amnigena_S31_bc31__testmultiplegenomes.RAST.CDS.5795)

17. Prephenate NADP plus oxidoreductasedecarboxylating, EC 1.3.1.13
   NADP+ + Prephenate => CO2 + NADPH + 3-(4-Hydroxyphenyl)pyruvate  (cytosol)
   Genes: Lelliottia_amnigena_S31_bc31__testmultiplegenomes.RAST.CDS.6613

Subsystem: Phenylalanine, tyrosine and tryptophan biosynthesis